# Arid5a
Organism: Mus musculus (translated from human by orthology)
Identifier: Q3U108
Protein name: AT-rich interactive domain-containing protein 5A

Regulation collected from pathway and interaction resources:
- Ar (Androgen receptor) regulates transcription of Arid5a [HTRIdb; PMID 20610535]
- Foxp3 (Forkhead box protein P3) regulates transcription of Arid5a [HTRIdb; PMID 20554955]
- Binding partners, no direction known: Atxn1 [HPRD, IntAct, Lit-BM-17, SPIKE; PMID 16713569, 23275563, 32814053]; Cks1b [HuRI, IntAct; PMID 25416956, 32296183]; Dazap2 [HuRI, IntAct; PMID 25416956, 32296183]; Esr1 [IntAct, Lit-BM-17; PMID 15941852]; Foxh1 [HuRI, IntAct; PMID 32296183]; Krtap12-1 [HuRI, IntAct; PMID 25416956, 32296183]; Krtap12-20 [HuRI, IntAct; PMID 25416956, 32296183]; Krtap12-21 [HuRI, IntAct; PMID 25416956, 32296183]; Krtap12-22 [HuRI, IntAct; PMID 25416956, 32296183]; Krtap12-23 [HuRI, IntAct; PMID 25416956, 32296183]; Mdfi [HuRI, IntAct; PMID 25416956, 32296183]; Olig3 [HuRI, IntAct; PMID 32296183]; Pnma1 [HuRI, IntAct; PMID 25416956, 32296183]